EMBL GEMs Propionimicrobium lymphophilum DSM 4903: genome-scale metabolic model of Propionimicrobium lymphophilum DSM 4903
Built automatically with CarveMe from the RefSeq genome (Machado et al. 2018, PMID 30192979).

The model has 1108 reactions, 865 metabolites and 462 genes. Metabolites by compartment: cytosol 646, extracellular space 114, periplasm 105.
The model file names no subsystems; reactions are grouped by the subsystem or pathway that their identifiers have in BiGG, VMH, KEGG or MetaCyc, so a group may be only a fragment of its pathway.

Subsystems (reactions, genes):
- Exchange and demand reactions: 118, 0
- Cofactor and Prosthetic Group Biosynthesis: 107, 77
- Cell Envelope Biosynthesis: 98, 26
- Transport, Inner Membrane: 71, 27
- Transport: 66, 37
- Alternate Carbon Metabolism: 62, 46
- Nucleotide Salvage Pathway: 60, 29
- Glycerophospholipid metabolism: 51, 12
- Transport, extracellular: 31, 16
- Transport, Outer Membrane Porin: 28, 1
- Arginine and proline metabolism: 23, 15
- Purine and Pyrimidine Biosynthesis: 22, 21
- Glycolysis / Gluconeogenesis: 21, 22
- Tyrosine, Tryptophan, and Phenylalanine Metabolism: 19, 19
- Membrane Lipid Metabolism: 18, 4
- Methionine Metabolism: 16, 12
- Inorganic Ion Transport and Metabolism: 16, 6
- Valine, leucine, and isoleucine metabolism: 15, 12
- Oxidative Phosphorylation: 14, 16
- Murein Recycling: 13, 1
- Threonine and Lysine Metabolism: 13, 9
- Folate Metabolism: 11, 8
- Histidine metabolism: 10, 11
- Pentose phosphate pathway: 9, 8
- Membrane Metabolism: 9, 0
- Citric Acid Cycle: 8, 7
- Cysteine Metabolism: 8, 9
- Alanine and Aspartate Metabolism: 8, 7
- Reactions with no subsystem: 8, 5
- Murein Biosynthesis: 8, 5
- Pyruvate metabolism: 7, 7
- Glycine and Serine Metabolism: 7, 5
- 4 hydroxyphenylacetate catabolism: 6, 1
- Polyprenyl Metabolism: 5, 2
- Fatty Acid Metabolism: 5, 1
- Vitamins and Cofactor Biosynthesis: 4, 3
- TCA cycle: 4, 2
- Methylglyoxal Metabolism: 4, 6
- Central Metabolism: 4, 6
- Transport, Outer Membrane: 3, 1
- Nucleotide Metabolism: 3, 2
- Starch and sucrose metabolism: 3, 3
- Redox Metabolism: 3, 5
- Fatty acid activation: 3, 4
- Galactose metabolism: 3, 0
- Glutamate metabolism: 3, 3
- Glycine, serine, alanine, and threonine metabolism: 3, 2
- Anaplerotic Reactions: 3, 3
- PHAs Metabolism: 2, 0
- Tyrosine metabolism: 2, 1
- Glycerolipid metabolism: 2, 3
- 1 2 Propanediol Catabolism: 2, 2
- Aromatic Compound degradation: 2, 0
- Membrane bioenergetics: 2, 3
- Purine metabolism: 2, 0
- Folate biosynthesis: 2, 0
- Riboflavin metabolism: 2, 2
- Energy Metabolism: 2, 0
- Respiratory chain: 2, 2
- Glucan Metabolism: 2, 1
- Glyoxylate and dicarboxylate metabolism: 2, 1
- Carbohydrates and related molecules: 2, 0
- Amino acids and related molecules: 2, 1
- Sugar Metabolism: 2, 2
- Biomass and maintenance functions: 2, 3
- Gluconeogenesis: 2, 3
- Cofactor Metabolism: 2, 2
- Xylan Metabolism: 2, 1
- Aromatic Compounds Degradation, B Ketoadipate pathway: 1, 0
- Benzoate degradation: 1, 1
- Aminosugars metabolism: 1, 1
- Nucleotides: 1, 1
- IMP Biosynthesis: 1, 2
- Ubiquinone Biosynthesis: 1, 1
- Phenylalanine, tyrosine and tryptophan biosynthesis: 1, 2
- Cellulose Metabolism: 1, 0
- Pyrimidine metabolism: 1, 1
- UTP/CTP de novo Synthesis: 1, 1
- Fatty Acid Degradation: 1, 2
- Fatty acid synthesis: 1, 0
- Calvin cycle/Pentose phosphate pathway: 1, 0
- Butanoate metabolism: 1, 0
- Putative Transporters: 1, 1
- Channel-type facilitator: 1, 4
- Laminarine Metabolism: 1, 1
- NAD Metabolism: 1, 1
- Nicotinate and nicotinamide metabolism: 1, 1
- Nitrite metabolism: 1, 1
- Amino Acid Metabolism: 1, 1
- Respiration: 1, 1
- CoA Biosynthesis: 1, 1
- Vitamin B6 metabolism: 1, 1
- Pentose and glucuronate interconversions: 1, 2
- Fructose and mannose metabolism: 1, 2
- Secondary transporters: 1, 1
- Oxidoreduction of electron transfer metabolites: 1, 1
- Phosphate and sulfur: 1, 0
- Sulfur Cysteine and methionine metabolism: 1, 0
- Cofactor and Prosthetic Group Metabolism: 1, 3
- Thiamine metabolism: 1, 0
- Tryptophan metabolism: 1, 2
- Sulfur metabolism: 1, 0

Biomass reaction Biomass reaction: 0.000215957 10-Formyltetrahydrofolate + 0.497466 L-Alanine + 0.000215957 S-Adenosyl-L-methionine + 0.286451 L-Arginine + 0.233442 L-Asparagine + 0.233442 L-Aspartate + 52.4155 ATP + 0.00504062 Calcium + 0.00504062 Chloride + 0.000557809 Coenzyme A + 9.68419e-05 Co2+ + 0.129292 CTP + 0.000686609 Cu2+ + 0.0886878 L-Cysteine + 0.0253397 DATP + 0.0261638 DCTP + 0.0261638 DGTP + 0.0253397 DTTP + 0.000215957 Flavin adenine dinucleotide oxidized + 0.00650293 Fe2+ + 0.00756142 Fe3+ + 0.254849 L-Glutamine + 0.254849 L-Glutamate + 0.59329 Glycine + 0.208303 GTP + 47.0666 H2O + 0.0917461 L-Histidine + 0.281354 L-Isoleucine + 0.189029 Potassium + 0.436303 L-Leucine + 0.332324 L-Lysine + 0.148832 L-Methionine + 0.00840103 Magnesium + 0.000215957 5,10-Methylenetetrahydrofolate + 0.000669178 Mn2+ + 9.68419e-05 Menaquinol 8 + 0.00177318 Nicotinamide adenine dinucleotide + 0.000432883 Nicotinamide adenine dinucleotide phosphate + 0.179414 L-Phenylalanine + 0.214074 L-Proline + 0.000215957 Pyridoxal 5'-phosphate + 0.000215957 Riboflavin + 0.208977 L-Serine + 0.004201 Sulfate + 0.000215957 5,6,7,8-Tetrahydrofolate + 0.000215957 Thiamine diphosphate + 0.245675 L-Threonine + 0.0550478 L-Tryptophan + 0.133541 L-Tyrosine + 0.0968419 Undecaprenyl-diphospho-N-acetylmuramoyl-(N-acetylglucosamine)-L-ala-D-glu-meso-2,6-diaminopimeloyl-D-ala-D-ala + 0.139553 UTP + 0.409798 L-Valine + 0.000330231 Zinc => 52.2462 ADP + 52.2462 H+ + 52.242 Phosphate + 0.749462 Diphosphate